MapMan bin: RNA processing > RNA 3'-end processing > mRNA polyadenylation > poly(A) RNA polymerase activity > poly(A) RNA polymerase regulatory protein
Species: Brachypodium distachyon
Database: MapMan bin assignment (PLAZA 5.0)
Identifier: 16.3.1.1.2
Parent bin: RNA processing > RNA 3'-end processing > mRNA polyadenylation > poly(A) RNA polymerase activity

Genes assigned to this bin (3):
- LOC100845812 (polyadenylate-binding protein 1)
- LOC100844180 (polyadenylate-binding protein 2)
- LOC100843138 (polyadenylate-binding protein 2)
